A KEGG organism pathway
Organism: Myotis brandtii (Brandt's bat) (Eukaryotes > Animals > Mammals > Chiroptera)
Derived from the reference map by orthology, which does not show that the pathway is active here.

Genes
ATP4A (102249396): ATPase H+/K+ transporting alpha subunit [K01542; EC 7.2.2.19]
ATP4B (102259435): ATPase H+/K+ transporting beta subunit [K01543; EC 7.2.2.19]
ATP6V1A (102251036): ATPase H+ transporting V1 subunit A [K02145; EC 7.1.2.2]
ATP6V0D1 (102253029): V-type H+-transporting ATPase subunit d [K02146]
ATP6V0D2 (102262445): V-type H+-transporting ATPase subunit d [K02146]
ATP6V1B2 (102246459): ATPase H+ transporting V1 subunit B2 [K02147]
ATP6V1B1 (102248043): ATPase H+ transporting V1 subunit B1 [K02147]
ATP6V1C1 (102241395): ATPase H+ transporting V1 subunit C1 [K02148]
ATP6V1C2 (102243269): ATPase H+ transporting V1 subunit C2 [K02148]
ATP6V1D (102257344): ATPase H+ transporting V1 subunit D [K02149]
ATP6V1E1 (102240804): ATPase H+ transporting V1 subunit E1 [K02150]
ATP6V1E2 (102258315): ATPase H+ transporting V1 subunit E2 [K02150]
ATP6V1F (102247074): ATPase H+ transporting V1 subunit F [K02151]
ATP6V1G2 (102248687): ATPase H+ transporting V1 subunit G2 [K02152]
ATP6V1G3 (102249410): ATPase H+ transporting V1 subunit G3 [K02152]
ATP6V1G1 (102251184): ATPase H+ transporting V1 subunit G1 [K02152]
ATP6V0E1 (102245473): V-type H+-transporting ATPase subunit e [K02153]
106727996: V-type H+-transporting ATPase subunit e [K02153]
ATP6V0A4 (102242178): ATPase H+ transporting V0 subunit a4 [K02154]
ATP6V0A2 (102247063): ATPase H+ transporting V0 subunit a2 [K02154]
TCIRG1 (102257182): T-cell immune regulator 1, ATPase H+ transporting V0 subunit a3 [K02154]
ATP6V0A1 (102263953): ATPase H+ transporting V0 subunit a1 [K02154]
ATP6V0C (102240012): V-type H+-transporting ATPase 16kDa proteolipid subunit [K02155]
102245003: V-type H+-transporting ATPase 16kDa proteolipid subunit [K02155]
SLC4A1 (102250809): solute carrier family 4 member 1 (Diego blood group) [K06573]
SLC12A7 (102246171): solute carrier family 12 member 7 [K13627]
CA2 (102262761): carbonic anhydrase 2 [K18245; EC 4.2.1.1]

The pathway described above: Collecting duct acid secretion - Myotis brandtii (Brandt's bat)
KEGG pathway myb04966
Class: Organismal Systems > Excretory system
